L-leucine biosynthesis in Actinotalea fermentans

Class: Amino-acid biosynthesis. Proteins placed by automatic annotation (unreviewed entries).

Sub-pathway: L-leucine from 3-methyl-2-oxobutanoate
Step 1 of 4: 2-isopropylmalate synthase (EC 2.3.3.13). Genes: leuA (AFE02nite_02920, A0A511YTN3)
  3-methyl-2-oxobutanoate + acetyl-CoA + H2O = (2S)-2-isopropylmalate + CoA + H(+) [RHEA:21524]
Step 2 of 4: 3-isopropylmalate dehydratase (EC 4.2.1.33). Genes: leuC (AFE02nite_01990, A0A511YTE7), leuD (AFE02nite_02000, A0A511YTG9)
  (2R,3S)-3-isopropylmalate = (2S)-2-isopropylmalate [RHEA:32287]
Step 3 of 4: 3-isopropylmalate dehydrogenase (EC 1.1.1.85). Genes: leuB (AFE02nite_01660, A0A511YTC3)
  (2R,3S)-3-isopropylmalate + NAD(+) = 4-methyl-2-oxopentanoate + CO2 + NADH [RHEA:32271]
Step 4 of 4: branched-chain-amino-acid transaminase (EC 2.6.1.42). Genes: ilvE_2 (AFE02nite_01680, A0A511YTB2)
  L-isoleucine + 2-oxoglutarate = (S)-3-methyl-2-oxopentanoate + L-glutamate [RHEA:24801]
  L-valine + 2-oxoglutarate = 3-methyl-2-oxobutanoate + L-glutamate [RHEA:24813]
  L-leucine + 2-oxoglutarate = 4-methyl-2-oxopentanoate + L-glutamate [RHEA:18321]
Step 4 of 4: branched-chain-amino-acid transaminase (EC 2.6.1.42). Genes: ilvE_1 (AFE02nite_01670, A0A511YTA6)
  L-valine + 2-oxoglutarate = 3-methyl-2-oxobutanoate + L-glutamate [RHEA:24813]
  L-isoleucine + 2-oxoglutarate = (S)-3-methyl-2-oxopentanoate + L-glutamate [RHEA:24801]
  L-leucine + 2-oxoglutarate = 4-methyl-2-oxopentanoate + L-glutamate [RHEA:18321]
